A KEGG organism pathway
Organism: Photorhabdus luminescens (Prokaryotes > Bacteria > Enterobacteria > Photorhabdus)
The steps and any description are KEGG's general ones. This genome's genes are matched to them by orthology.

Reactions
  L-4-Hydroxyphenylglycine + L-Arginine + L-Serine => Nocardicin G. 5 ATP + 3 L-4-Hydroxyphenylglycine + L-Arginine + L-Serine + H2O <=> 5 AMP + 5 Diphosphate + Nocardicin G + L-4-Hydroxyphenylglycyl-L-arginine (R10880). Catalysed by MbtH protein: CE143_06075, CE143_06085.
  L-Aspartate => 4-Phospho-L-aspartate. ATP + L-Aspartate <=> ADP + 4-Phospho-L-aspartate (R00480, EC 2.7.2.4). Catalysed by aspartate kinase: CE143_02470; bifunctional aspartokinase / homoserine dehydrogenase 1: CE143_03275; bifunctional aspartokinase / homoserine dehydrogenase 2: metL (CE143_24155).
  Sulfate => Adenylyl sulfate. ATP + Sulfate <=> Diphosphate + Adenylyl sulfate (R00529, EC 2.7.7.4). Catalysed by sulfate adenylyltransferase subunit 1: CE143_03990; sulfate adenylyltransferase subunit 2: CE143_03985.
  Pyruvate + L-Aspartate 4-semialdehyde => (2S,4S)-4-Hydroxy-2,3,4,5-tetrahydrodipicolinate. L-Aspartate 4-semialdehyde + Pyruvate <=> (2S,4S)-4-Hydroxy-2,3,4,5-tetrahydrodipicolinate + H2O (R10147, EC 4.3.3.7). Catalysed by 4-hydroxy-tetrahydrodipicolinate synthase: CE143_13965.
  (2S,4S)-4-Hydroxy-2,3,4,5-tetrahydrodipicolinate => 2,3,4,5-Tetrahydrodipicolinate. 2,3,4,5-Tetrahydrodipicolinate + NAD+ + H2O <=> (2S,4S)-4-Hydroxy-2,3,4,5-tetrahydrodipicolinate + NADH + H+ (R04198, EC 1.17.1.8). Catalysed by 4-hydroxy-tetrahydrodipicolinate reductase: CE143_03420.
  (2S,4S)-4-Hydroxy-2,3,4,5-tetrahydrodipicolinate => 2,3,4,5-Tetrahydrodipicolinate. 2,3,4,5-Tetrahydrodipicolinate + NADP+ + H2O <=> (2S,4S)-4-Hydroxy-2,3,4,5-tetrahydrodipicolinate + NADPH + H+ (R04199, EC 1.17.1.8). Catalysed by 4-hydroxy-tetrahydrodipicolinate reductase: CE143_03420.

Other genes on the map
  asd (CE143_00040): aspartate-semialdehyde dehydrogenase [K00133; EC 1.2.1.11]

The pathway described above: Monobactam biosynthesis - Photorhabdus luminescens
KEGG pathway plui00261
Class: Metabolism > Biosynthesis of other secondary metabolites
